# Zfp558
Organism: Mus musculus (translated from human by orthology)
Evidence: text mining, prediction, high-throughput screens or automatic expansion of pathway diagrams; not curated as such by hand
Identifier: E9Q1J0

Text-mined or predicted regulation:
- Transcription factors without a cited paper, each regulates transcription of Zfp558: Ctcf, Egr1 [PAZAR, DoRothEA confidence D]; Elk1 [ReMap, DoRothEA confidence D]; Ets1 [JASPAR, PAZAR, DoRothEA confidence C]